# Oxidative phosphorylation - Niabella soli
KEGG pathway nso00190
Organism: Niabella soli (Prokaryotes > Bacteria > Bacteroidota > Niabella)
Projected from a reference pathway through KEGG orthologs, so not all of it need apply to this organism.
Class: Metabolism > Energy metabolism

Reactions
- Succinate + Quinone => Fumarate + Hydroquinone. Quinone + Succinate <=> Hydroquinone + Fumarate (R02164, EC 1.3.5.1). Catalysed by succinate dehydrogenase flavoprotein subunit: sdhA (NIASO_11920); succinate dehydrogenase iron-sulfur subunit: NIASO_11930; succinate dehydrogenase cytochrome b subunit: NIASO_11915.
- Ubiquinone + NADH + H+ => Ubiquinol + NAD+. Ubiquinone + NADH + H+ + 4 H+ <=> Ubiquinol + NAD+ + 4 H+ (R11945, EC 7.1.1.2). Catalysed by NADH-quinone oxidoreductase subunit A: NIASO_11670; NADH-quinone oxidoreductase subunit B: NIASO_11665; NADH-quinone oxidoreductase subunit C: NIASO_11660; NADH-quinone oxidoreductase subunit D: NIASO_11655; NADH-quinone oxidoreductase subunit E: NIASO_11650; NADH-quinone oxidoreductase subunit F: NIASO_11640; NADH-quinone oxidoreductase subunit G: NIASO_11630; NADH-quinone oxidoreductase subunit H: NIASO_11625; NADH-quinone oxidoreductase subunit I: NIASO_11620; NADH-quinone oxidoreductase subunit J: NIASO_11615; NADH-quinone oxidoreductase subunit K: NIASO_11610; NADH-quinone oxidoreductase subunit L: NIASO_11605; NADH-quinone oxidoreductase subunit M: NIASO_11600; NADH-quinone oxidoreductase subunit N: NIASO_11595.

Other genes on the map
- NIASO_16745: FAD-dependent pyridine nucleotide-disulfide oxidoreductase [K03885; EC 1.6.5.9]
- NIASO_14285: protoheme IX farnesyltransferase [K02257; EC 2.5.1.141]
- NIASO_14275: cytochrome oxidase subunit III [K02276; EC 7.1.1.9]
- NIASO_14280: cytochrome oxidase subunit III [K02276; EC 7.1.1.9]
- NIASO_03285: cytochrome C oxidase [K02274; EC 7.1.1.9]
- NIASO_14290: cytochrome C oxidase [K02274; EC 7.1.1.9]
- NIASO_14295: cytochrome C oxidase subunit II [K02275; EC 7.1.1.9]
- NIASO_13440: cytochrome C oxidase assembly protein [K02259; EC 1.17.99.9]
- NIASO_20615: cytochrome oxidase subunit I [K00404; EC 7.1.1.9]
- NIASO_20610: cytochrome C oxidase [K00405]
- NIASO_09295: bifunctional cbb3-type cytochrome C oxidase subunit I/II [K15862; EC 7.1.1.9]
- NIASO_09285: cytochrome C [K00406]
- NIASO_09520: cytochrome BD ubiquinol oxidase subunit I [K00425; EC 7.1.1.7]
- NIASO_09525: cytochrome D ubiquinol oxidase subunit II [K00426; EC 7.1.1.7]
- NIASO_04935: cytochrome C552 [K08738]
- NIASO_05585: cytochrome C [K08738]
- NIASO_16335: F0F1 ATP synthase subunit alpha [K02111; EC 7.1.2.2, 7.2.2.1]
- NIASO_10755: F0F1 ATP synthase subunit beta [K02112; EC 7.1.2.2, 7.2.2.1]
- NIASO_10605: F0F1 ATP synthase subunit gamma [K02115]
- NIASO_14085: ATP synthase F1 subunit delta [K02113]
- NIASO_10750: ATP synthase subunit epsilon [K02114]
- NIASO_14070: ATP synthase F0 subunit A [K02108]
- NIASO_14080: F0F1 ATP synthase subunit B [K02109]
- NIASO_14075: ATP synthase subunit C [K02110]
- NIASO_12145: inorganic pyrophosphatase [K01507; EC 3.6.1.1]
- NIASO_06190: polyphosphate kinase [K00937; EC 2.7.4.1]
- NIASO_14405: polyphosphate kinase [K00937; EC 2.7.4.1]

Modules complete in this genome
- NADH:quinone oxidoreductase, prokaryotes (M00144)
- Cytochrome c oxidase, prokaryotes (M00155)
- F-type ATPase, prokaryotes and chloroplasts (M00157)
